2763657.3 (emmamglass/ProbioticsAndWomensHealth): Purine metabolism
Organism: Congzhengia minquanensis
69 reactions and 79 genes.
The model file names no subsystems; reactions are grouped by the subsystem or pathway that their identifiers have in BiGG, VMH, KEGG or MetaCyc, so a group may be only a fragment of its pathway.
The model names genes by KEGG entries, such as rga:RGR602_CH00817. These are probably homologs, not this organism's own genes.

reaction | equation | compartment | EC | gene rule | PMID
rxn35429_c: Adenylate Cyclase, Nucleus | ATP => cAMP + PPi + H+ | cytosol | 4.6.1.1 | rga:RGR602_CH00817 or len:LEP3755_10520 or bof:FQV39_14950 or arp:NIES39_E02730 or dsf:UWK_00157 or rrs:RoseRS_2694 or aba:Acid345_2395 or dwd:DSCW_13720 or ter:Tery_3412 or rpe:RPE_4549 or lfs:HFV01_24045 or gba:J421_5846 or mee:DA075_14650 | -
rxn35432_c: Adenosine 3',5'-Phosphate 5'-Nucleotidohydrolase, Nucleus | H2O + cAMP => AMP + H+ | cytosol | 3.1.4.17, 3.1.4.53 | pchi:PC41400_04545 or pchi:PC41400_28730 | -
rxn35443_c: Guanylate Cyclase, Nucleus | GTP => cGMP + PPi + H+ | cytosol | 4.6.1.1, 4.6.1.2 | rga:RGR602_CH00817 or len:LEP3755_10520 or bof:FQV39_14950 or arp:NIES39_E02730 or dsf:UWK_00157 or rrs:RoseRS_2694 or aba:Acid345_2395 or dwd:DSCW_13720 or ter:Tery_3412 or rpe:RPE_4549 or lfs:HFV01_24045 or gba:J421_5846 or mee:DA075_14650 | -
rxn19339_c: 2',3'-Cyclic GMP 3'-nucleotidohydrolase | 2',3'-Cyclic GMP + H2O <=> Gp + H+ | cytosol | 3.1.4.16 | paea:R70723_09510 or pvo:PVOR_03923 or pste:PSTEL_08495 or pgm:PGRAT_09925 or pri:PRIO_2112 | -
rxn17765_c: 3'-nucleotidase (GMP) | H2O + Gp => Guanosine + Phosphate | cytosol | 3.1.3.6 | paea:R70723_09510 or pvo:PVOR_03923 or pste:PSTEL_08495 or pgm:PGRAT_09925 or pri:PRIO_2112 | -
rxn30908_c: 5'-AMP nucleotidase | GMP + H2O <=> Phosphate + Guanosine | cytosol | 3.1.3.5 | paea:R70723_09510 or tco:Theco_3574 or cex:CSE_02000 or pvo:PVOR_03923 or bih:BIP78_1623 or pste:PSTEL_08495 or bpf:BpOF4_05935 or pgm:PGRAT_09925 or pri:PRIO_2112 or gpa:GPA_27650 or obj:EIO64_03180 | -
rxn15229_c: Guanosine ribohydrolase | H2O + Guanosine <=> Guanine + beta-D-Ribofuranose | cytosol | 3.2.2.1 | ruk:A4V00_16145 | -
rxn01446_c: Deoxyguanosine:orthophosphate ribosyltransferase | Guanine + deoxyribose-1-phosphate => Phosphate + Deoxyguanosine | cytosol | 2.4.2.1, 2.4.2.4 | bhan:CGC63_14000 or ols:Olsu_1422 | -
rxn01352_c: dGTP triphosphohydrolase | dGTP + H2O <=> Deoxyguanosine + H+ + Triphosphate | cytosol | 3.1.5.1 | cob:COB47_0664 | -
rxn30189_c: Purine Nucleoside Phosphorylase | Guanine + Ribose 1-phosphate => Phosphate + Guanosine | cytosol | 2.4.2.1, 2.4.2.15 | bhan:CGC63_14000 or ols:Olsu_1422 | -
rxn32386_c: Diphosphate 5-Phospho-Alpha-D-Ribosyltransferase | PRPP + Guanine => PPi + H+ + GMP | cytosol | 2.4.2.22, 2.4.2.7, 2.4.2.8 | ttm:Tthe_0360 or mdv:C5Q96_04895 | -
rxn32176_c: Guanylate Kinase | ATP + H+ + GMP <=> ADP + GDP | cytosol | 2.7.4.8 | pms:KNP414_05913 | -
rxn37600_c: Inosinase | H2O + Inosine <=> HYXN + beta-D-Ribofuranose | cytosol | 3.2.2.1, 3.2.2.2 | ruk:A4V00_16145 | -
rxn01358_c: Inosine:Phosphate Alpha-D-Ribosyltransferase | HYXN + Ribose 1-phosphate => Phosphate + Inosine | cytosol | 2.4.2.1, 2.4.2.15 | bhan:CGC63_14000 or ols:Olsu_1422 | -
rxn30907_c: 5'-AMP nucleotidase | H2O + IMP <=> Inosine + Phosphate | cytosol | 3.1.3.5, 3.1.3.99 | paea:R70723_09510 or tco:Theco_3574 or cex:CSE_02000 or pvo:PVOR_03923 or bih:BIP78_1623 or pste:PSTEL_08495 or bpf:BpOF4_05935 or pgm:PGRAT_09925 or pri:PRIO_2112 or gpa:GPA_27650 or obj:EIO64_03180 | -
rxn01985_c: Deoxyinosine:orthophosphate ribosyltransferase | HYXN + deoxyribose-1-phosphate => Deoxyinosine + Phosphate | cytosol | 2.4.2.1, 2.4.2.4 | bhan:CGC63_14000 or ols:Olsu_1422 | -
rxn32969_c: Hypoxanthine Phosphoribosyltransferase | PRPP + HYXN => PPi + H+ + IMP | cytosol | 2.4.2.8 | ttm:Tthe_0360 | -
rxn27686_c: ADENYLOSUCCINATE-SYNTHASE-RXN | GTP + L-Aspartate + IMP => GDP + Adenylosuccinate + Phosphate + 2 H+ | cytosol | 6.3.4.4 | ccel:CCDG5_0892 | -
rxn27708_c: 6-N-(1,2-dicarboxyethyl)AMP AMP-lyase | Adenylosuccinate <=> AMP + Fumarate | cytosol | 4.3.2.2 | cct:CC1_03350 | -
rxn35698_c: 6-N-(1,2-Dicarboxyethyl)Amp Amp-Lyase | SAICAR <=> Fumarate + AICAR | cytosol | 4.3.2.2 | cct:CC1_03350 | -
rxn27692_c: 10-Formyltetrahydrofolate:5'-phosphoribosyl-5-amino-4- | 10-Formyltetrahydrofolate + AICAR <=> FAICAR + Tetrahydrofolate | cytosol | 2.1.2.3 | cpro:CPRO_23480 | -
rxn32750_c: Phosphoribosylglycinamide Formyltransferase | 10-Formyltetrahydrofolate + GAR <=> H+ + Tetrahydrofolate + N-Formyl-GAR | cytosol | 2.1.2.2 | cpro:CPRO_23510 | -
rxn32174_c: Phosphoribosylformylglycinamidine Synthase | N-Formyl-GAR + H2O + ATP + L-Glutamine => ADP + Phosphate + L-Glutamate + H+ + 5'-Phosphoribosylformylglycinamidine | cytosol | 6.3.5.3 | hco:LOKO_01542 or cpro:CPRO_23460 | -
rxn32851_c: Phosphoribosylformylglycinamidine Cyclo-Ligase | 5'-Phosphoribosylformylglycinamidine + ATP <=> AIR + ADP + Phosphate + H+ | cytosol | 6.3.3.1 | clt:CM240_2724 or ruk:A4V00_16220 or cpro:CPRO_23520 | -
rxn30710_c: IMP 1,2-hydrolase (decyclizing) | FAICAR => H2O + IMP | cytosol | 2.1.2.3, 3.5.4.10 | cpro:CPRO_23480 or cpro:CPRO_23500 | -
rxn27944_c: IMP dehydrogenase | H2O + NAD + IMP <=> NADH + H+ + XMP | cytosol | 1.1.1.205 | csci:HDCHBGLK_03555 | -
rxn33762_c: Xanthosine 5'-Phosphate Phosphohydrolase | XMP + H2O => Xanthosine + Phosphate | cytosol | 3.1.3.5 | paea:R70723_09510 or tco:Theco_3574 or cex:CSE_02000 or pvo:PVOR_03923 or bih:BIP78_1623 or pste:PSTEL_08495 or bpf:BpOF4_05935 or pgm:PGRAT_09925 or pri:PRIO_2112 or gpa:GPA_27650 or obj:EIO64_03180 | -
rxn32246_c: RXN0-363 | H2O + Xanthosine <=> D-Ribose + XAN | cytosol | 3.2.2.1, 3.2.2.8 | ruk:A4V00_16145 | -
rxn33382_c: Xanthosine:Orthophosphate Ribosyltransferase | XAN + Ribose 1-phosphate => Phosphate + Xanthosine | cytosol | 2.4.2.-, 2.4.2.1 | bhan:CGC63_14000 or ols:Olsu_1422 | -
rxn33365_c: Xmp:Pyrophosphate Phosphoribosyltransferase | PRPP + XAN => PPi + H+ + XMP | cytosol | 2.4.2.22, 2.4.2.8 | ttm:Tthe_0360 | -
rxn27919_c: Gmp Synthetase | ATP + NH3 + XMP => PPi + AMP + 3 H+ + GMP | cytosol | 6.3.4.1, 6.3.5.2 | elim:B2M23_05110 or cth:Cthe_0375 or chv:CHELV3228_0390 | -
rxn38134_c: GMP synthase | H2O + ATP + L-Glutamine + XMP => PPi + AMP + L-Glutamate + 3 H+ + GMP | cytosol | 6.3.5.2 | elim:B2M23_05110 or cth:Cthe_0375 or chv:CHELV3228_0390 | -
rxn37586_c: N-Ribosyladenine Ribohydrolase | H2O + Adenosine <=> Adenine + beta-D-Ribofuranose | cytosol | 3.2.2.1, 3.2.2.7 | ruk:A4V00_16145 | -
rxn30188_c: Purine Nucleoside Phosphorylase | Phosphate + Adenosine <=> Adenine + Ribose 1-phosphate | cytosol | 2.4.2.1 | bhan:CGC63_14000 or ols:Olsu_1422 | -
rxn01859_c: Deoxyadenosine:orthophosphate ribosyltransferase | Adenine + deoxyribose-1-phosphate => Phosphate + Deoxyadenosine | cytosol | 2.4.2.1 | bhan:CGC63_14000 or ols:Olsu_1422 | -
rxn38024_c: ADENPRIBOSYLTRAN-RXN | PRPP + Adenine => PPi + AMP + H+ | cytosol | 2.4.2.7, 2.4.2.8 | ttm:Tthe_0360 or mdv:C5Q96_04895 | -
rxn19338_c: 2',3'-Cyclic AMP 3'-nucleotidohydrolase | 2',3'-Cyclic AMP + H2O <=> 3'-AMP + H+ | cytosol | 3.1.4.16 | paea:R70723_09510 or pvo:PVOR_03923 or pste:PSTEL_08495 or pgm:PGRAT_09925 or pri:PRIO_2112 | -
rxn17763_c: 3'-Adenosine monophosphate phosphohydrolase | H2O + 3'-AMP => Phosphate + Adenosine | cytosol | 3.1.3.6 | paea:R70723_09510 or pvo:PVOR_03923 or pste:PSTEL_08495 or pgm:PGRAT_09925 or pri:PRIO_2112 | -
rxn31973_c: 5'-Nucleotidase | H2O + AMP => Adenosine + Phosphate | cytosol | 3.1.3.5 | paea:R70723_09510 or tco:Theco_3574 or cex:CSE_02000 or pvo:PVOR_03923 or bih:BIP78_1623 or pste:PSTEL_08495 or bpf:BpOF4_05935 or pgm:PGRAT_09925 or pri:PRIO_2112 or gpa:GPA_27650 or obj:EIO64_03180 | -
rxn33474_c: 2'-Deoxyadenosine 5'-monophosphate phosphohydrolase | dAMP + H2O => Deoxyadenosine + Phosphate | cytosol | 3.1.3.5 | paea:R70723_09510 or tco:Theco_3574 or cex:CSE_02000 or pvo:PVOR_03923 or bih:BIP78_1623 or pste:PSTEL_08495 or bpf:BpOF4_05935 or pgm:PGRAT_09925 or pri:PRIO_2112 or gpa:GPA_27650 or obj:EIO64_03180 | -
rxn32473_c: Atp:Damp Phosphotransferase | ATP + H+ + dAMP <=> dADP + ADP | cytosol | 2.7.4.11, 2.7.4.3 | obj:EIO64_06095 | -
rxn35439_c: dATP:pyruvate 2-O-phosphotransferase | Phosphoenolpyruvate + H+ + dADP <=> dATP + Pyruvate | cytosol | 2.7.1.40 | euu:ADJ67_05370 | -
rxn35442_c: GTP:pyruvate 2-O-phosphotransferase | GDP + Phosphoenolpyruvate + H+ <=> Pyruvate + GTP | cytosol | 2.7.1.40 | euu:ADJ67_05370 | -
rxn35430_c: dATP:pyruvate O2-phosphotransferase | Phosphoenolpyruvate + H+ + dGDP <=> Pyruvate + dGTP | cytosol | 2.7.1.40 | euu:ADJ67_05370 | -
rxn32974_c: 2'-Deoxyguanosine 5'-triphosphate diphosphohydrolase | H2O + dGTP => PPi + 2 H+ + dGMP | cytosol | 3.6.1.-, 3.6.1.19 | ntr:B0W44_04475 or cthd:CDO33_16550 | -
rxn32378_c: 2'-Deoxyguanosine 5'-monophosphate phosphohydrolase | dGMP + H2O => Deoxyguanosine + Phosphate | cytosol | 3.1.3.5 | paea:R70723_09510 or tco:Theco_3574 or cex:CSE_02000 or pvo:PVOR_03923 or bih:BIP78_1623 or pste:PSTEL_08495 or bpf:BpOF4_05935 or pgm:PGRAT_09925 or pri:PRIO_2112 or gpa:GPA_27650 or obj:EIO64_03180 | -
rxn32939_c: Dgmp Phosphotransferase | ATP + H+ + dGMP <=> dGDP + ADP | cytosol | 2.7.4.12, 2.7.4.8 | pms:KNP414_05913 | -
rxn30429_c: 2'-Deoxyguanosine 5'-diphosphate:oxidized-thioredoxin | GDP + trdrd <=> H2O + dGDP + trdox | cytosol | 1.17.4.1 | baz:BAMTA208_06190 or bdo:EL88_08920 | -
rxn30428_c: 2'-Deoxyadenosine 5'-diphosphate:oxidized-thioredoxin | ADP + trdrd <=> H2O + dADP + trdox | cytosol | 1.17.4.1 | baz:BAMTA208_06190 or bdo:EL88_08920 | -
rxn27685_c: Adenylokinase | ATP + AMP + H+ <=> 2 ADP | cytosol | 2.7.4.3 | obj:EIO64_06095 | -
rxn37546_c: Phosphoribosylaminoimidazole-Succinocarboxamide Synthetase | 5'-Phosphoribosyl-4-carboxy-5-aminoimidazole + ATP + L-Aspartate => SAICAR + ADP + Phosphate + 2 H+ | cytosol | 6.3.2.6 | cpro:CPRO_23540 | -
rxn05115_c: 5-carboxyamino-1-(5-phospho-D-ribosyl)imidazole carboxymutase | 5'-Phosphoribosyl-4-carboxy-5-aminoimidazole => 5-phosphoribosyl-5-carboxyaminoimidazole + H+ | cytosol | 5.4.99.18 | cpro:CPRO_23550 | -
rxn16356_c: Urate,Nadh:Oxygen Oxidoreductase (5-Hydroxyisourate Forming) | Urate + NADH + O2 + H+ => 5-Hydroxyisourate + H2O + NAD | cytosol | 1.14.13.113 | kgy:EHF36_08190 | -
rxn33490_c: Sulfate Adenylyltransferase | APS + PPi => ATP + Sulfate | cytosol | 2.7.7.4 | sno:Snov_3279 or rpb:RPB_1042 or ahu:A6A40_03165 or brc:BCCGELA001_32535 or siw:GH266_22410 or gur:Gura_3828 or anc:GBB76_10480 | -
rxn27688_c: Adenylylsulfate Kinase | ATP + APS <=> 3-phosphoadenylylsulfate + ADP + H+ | cytosol | 2.7.1.25 | sno:Snov_3279 or rpb:RPB_1042 or ahu:A6A40_03165 or brc:BCCGELA001_32535 or siw:GH266_22410 or gur:Gura_3828 or anc:GBB76_10480 | -
rxn38233_c: 3.6.4.9-RXN | H2O + ATP => ADP + Phosphate + H+ | cytosol | 3.6.1.15, 3.6.1.3, 3.6.1.5 | mpd:MCP_1308 or clg:Calag_1190 or elim:B2M23_06105 or saf:SULAZ_1426 or aft:BBF96_01750 or hpr:PARA_03980 or acac:EYQ97_08600 | -
rxn28100_c: Glutamine Ribosylpyrophosphate 5-Phosphate Amidotransferase | H2O + L-Glutamine + PRPP => 5-Phosphoribosylamine + PPi + L-Glutamate + H+ | cytosol | 2.4.2.14 | cpro:CPRO_23530 | -
rxn27916_c: Phosphoribosylglycinamide Synthetase | ATP + Glycine + 5-Phosphoribosylamine => ADP + Phosphate + H+ + GAR | cytosol | 6.3.4.13 | cpro:CPRO_23470 | -
rxn02518_c: 2'-Deoxyinosine-5'-triphosphate pyrophosphohydrolase | dITP + H2O => dIMP + PPi + 2 H+ | cytosol | 3.6.1.-, 3.6.1.19 | ntr:B0W44_04475 or cthd:CDO33_16550 | -
rxn01962_c: XTP pyrophosphohydrolase | XTP + H2O => PPi + 2 H+ + XMP | cytosol | 3.6.1.-, 3.6.1.19, 3.6.1.66 | ntr:B0W44_04475 or cthd:CDO33_16550 | -
rxn33568_c: GTP diphosphohydrolase (diphosphate-forming) | H2O + GTP => PPi + 2 H+ + GMP | cytosol | 3.6.1.19, 3.6.1.8 | ntr:B0W44_04475 or cthd:CDO33_16550 or hpr:PARA_03980 | -
rxn32148_c: Inosine 5'-triphosphate pyrophosphohydrolase | H2O + ITP => PPi + 2 H+ + IMP | cytosol | 3.6.1.-, 3.6.1.19, 3.6.1.8 | ntr:B0W44_04475 or cthd:CDO33_16550 or hpr:PARA_03980 | -
rxn33193_c: Gtp Diphosphokinase | ATP + GTP <=> AMP + 2 H+ + Guanosine 5'-triphosphate,3'-diphosphate | cytosol | 2.7.6.5 | ccl:Clocl_2784 or clj:CLJU_c30620 | -
rxn33412_c: Guanosine-5'-Triphosphate,3'-Diphosphate Pyrophosphatase | Guanosine 5'-triphosphate,3'-diphosphate + H2O => Guanosine 3',5'-bis(diphosphate) + Phosphate + H+ | cytosol | 3.6.1.11, 3.6.1.40 | ehl:EHLA_0790 or tav:G4V39_10830 or tid:Thein_0147 | -
rxn33062_c: Guanosine-3',5'-bis(diphosphate) 3'-pyrophosphohydrolase | H2O + Guanosine 3',5'-bis(diphosphate) => PPi + GDP | cytosol | 3.1.7.2 | ccl:Clocl_2784 | -
rxn03039_c: 1-(5'-Phosphoribosyl)-5-Amino-4-Imidazolecarboxamide:Pyrophosphate Phosphoribosyltransferase | 5-Amino-4-imidazolecarboxyamide + PRPP => AICAR + PPi + H+ | cytosol | 2.4.2.7 | mdv:C5Q96_04895 | -
rxn33891_c: ATP Pyrophosphatase | H2O + ATP => PPi + AMP + 2 H+ | cytosol | 3.6.1.8 | hpr:PARA_03980 or nah:F5544_28270 | -
rxn35431_c: APS:ATP adenylyltransferase | ATP + APS => AppppA + Sulfate + H+ | cytosol | 2.7.7.53 | apb:SAR116_1362 | -
rxn35428_c: ADP:ATP adenylyltransferase | ATP + ADP => Phosphate + H+ + AppppA | cytosol | 2.7.7.53 | apb:SAR116_1362 | -

Genes: ehl:EHLA_0790, tav:G4V39_10830, tid:Thein_0147, ccel:CCDG5_0892, rga:RGR602_CH00817, len:LEP3755_10520, bof:FQV39_14950, arp:NIES39_E02730, dsf:UWK_00157, rrs:RoseRS_2694, aba:Acid345_2395, dwd:DSCW_13720, ter:Tery_3412, rpe:RPE_4549, lfs:HFV01_24045, gba:J421_5846, mee:DA075_14650, paea:R70723_09510, pvo:PVOR_03923, pste:PSTEL_08495, pgm:PGRAT_09925, pri:PRIO_2112, tco:Theco_3574, cex:CSE_02000, bih:BIP78_1623, bpf:BpOF4_05935, gpa:GPA_27650, obj:EIO64_03180, clt:CM240_2724, ruk:A4V00_16220, cpro:CPRO_23520, obj:EIO64_06095, bhan:CGC63_14000, ols:Olsu_1422, cpro:CPRO_23540, cpro:CPRO_23480, cpro:CPRO_23500, pms:KNP414_05913, cpro:CPRO_23550, hco:LOKO_01542, cpro:CPRO_23460, elim:B2M23_05110, cth:Cthe_0375, chv:CHELV3228_0390, cob:COB47_0664, kgy:EHF36_08190, sno:Snov_3279, rpb:RPB_1042, ahu:A6A40_03165, brc:BCCGELA001_32535, siw:GH266_22410, gur:Gura_3828, anc:GBB76_10480, mpd:MCP_1308, clg:Calag_1190, elim:B2M23_06105, saf:SULAZ_1426, aft:BBF96_01750, hpr:PARA_03980, acac:EYQ97_08600, cpro:CPRO_23530, csci:HDCHBGLK_03555, ruk:A4V00_16145, cpro:CPRO_23510, ntr:B0W44_04475, cthd:CDO33_16550, cpro:CPRO_23470, pchi:PC41400_04545, pchi:PC41400_28730, ttm:Tthe_0360, mdv:C5Q96_04895, ccl:Clocl_2784, clj:CLJU_c30620, nah:F5544_28270, cct:CC1_03350, euu:ADJ67_05370, baz:BAMTA208_06190, bdo:EL88_08920, apb:SAR116_1362